Pathway: Ribosome - Persephonella marina
KEGG pathway pmx03010
Organism: Persephonella marina (Prokaryotes > Bacteria > Aquificota > Persephonella)
Projected from a reference pathway through KEGG orthologs, so not all of it need apply to this organism.
Class: Genetic Information Processing > Translation

[Genes]
  PERMA_1137: Small subunit ribosomal RNA [K01977]
  PERMA_1941: Small subunit ribosomal RNA [K01977]
  rrf_1 (PERMA_1143): 5S ribosomal RNA [K01985]
  rrf_2 (PERMA_1935): 5S ribosomal RNA [K01985]
  PERMA_0041: ribosomal protein S01 [K02945]
  rpsB (PERMA_0231): ribosomal protein S2 [K02967]
  rpsC (PERMA_1202): ribosomal protein S3 [K02982]
  rpsD (PERMA_1223): ribosomal protein S4 [K02986]
  rpsE (PERMA_1213): ribosomal protein S5 [K02988]
  rpsF (PERMA_1291): ribosomal protein S6 [K02990]
  rpsG (PERMA_1192): ribosomal protein S7 [K02992]
  rpsH (PERMA_1210): ribosomal protein S8 [K02994]
  rpsI (PERMA_0430): ribosomal protein S9 [K02996]
  rpsJ (PERMA_1195): ribosomal protein S10 [K02946]
  rpsK (PERMA_1222): 30S ribosomal protein S11 [K02948]
  rpsL (PERMA_1191): ribosomal protein S12 [K02950]
  rpsM (PERMA_1221): 30S ribosomal protein S13 [K02952]
  rpsN (PERMA_1209): ribosomal protein S14p/S29e [K02954]
  rpsO (PERMA_0243): ribosomal protein S15 [K02956]
  rpsP (PERMA_1432): ribosomal protein S16 [K02959]
  rpsQ (PERMA_1205): 30S ribosomal protein S17 [K02961]
  rpsR (PERMA_1293): ribosomal protein S18 [K02963]
  rpsS (PERMA_1200): ribosomal protein S19 [K02965]
  rpsT (PERMA_0399): ribosomal protein S20 [K02968]
  rpsU (PERMA_0135): ribosomal protein S21 [K02970]
  rplA (PERMA_1186): ribosomal protein L1 [K02863]
  rplB (PERMA_1199): ribosomal protein L2 [K02886]
  rplC (PERMA_1196): 50S ribosomal protein L3 [K02906]
  rplD (PERMA_1197): ribosomal protein, L4/L1 family [K02926]
  PERMA_1208: 50S ribosomal protein L5 (BL6) [K02931]
  rplF (PERMA_1211): ribosomal protein L6 [K02933]
  rplI (PERMA_1294): ribosomal protein L9 [K02939]
  rplJ (PERMA_1187): ribosomal protein L10 [K02864]
  rplK (PERMA_1185): ribosomal protein L11 [K02867]
  rplL (PERMA_1188): ribosomal protein L7/L12 [K02935]
  rplM (PERMA_0429): ribosomal protein L13 [K02871]
  rplN (PERMA_1206): ribosomal protein L14 [K02874]
  rplO (PERMA_1215): ribosomal protein L15 [K02876]
  rplP (PERMA_1203): ribosomal protein L16 [K02878]
  rplQ (PERMA_1225): ribosomal protein L17 [K02879]
  rplR (PERMA_1212): ribosomal protein L18 [K02881]
  rplS (PERMA_0364): ribosomal protein L19 [K02884]
  rplT (PERMA_0073): ribosomal protein L20 [K02887]
  rplU (PERMA_0051): ribosomal protein L21 [K02888]
  rplV (PERMA_1201): ribosomal protein L22 [K02890]
  rplW (PERMA_1198): ribosomal protein L23 [K02892]
  rplX (PERMA_1207): ribosomal protein L24 [K02895]
  PERMA_1289: ribosomal protein L25, Ctc-form [K02897]
  rpmA (PERMA_0052): ribosomal protein L27 [K02899]
  rpmB (PERMA_0492): ribosomal protein L28 [K02902]
  rpmC (PERMA_1204): ribosomal protein L29 [K02904]
  rpmD (PERMA_1214): ribosomal protein L30 [K02907]
  rpmE (PERMA_0199): ribosomal protein L31 [K02909]
  rpmF (PERMA_0764): ribosomal protein L32 [K02911]
  rpmG (PERMA_1181): ribosomal protein L33 [K02913]
  rpmH (PERMA_0194): ribosomal protein L34 [K02914]
  rpmI (PERMA_0074): ribosomal protein L35 [K02916]
  rpmJ (PERMA_1220): ribosomal protein L36 [K02919]
